Galactose metabolism in Actinotalea bogoriensis 69B4 = DSM 16987

Class: Carbohydrate metabolism. Proteins placed by automatic annotation (unreviewed entries).

Member: UDP-glucose 4-epimerase (EC 5.1.3.2). Genes: N869_02900 (A0A0A0C1Y1)
  UDP-alpha-D-glucose = UDP-alpha-D-galactose [RHEA:22168]
